Pathway: beta-Alanine metabolism - Stylophora pistillata (Smooth Cauliflower Coral)
KEGG pathway spis00410
Organism: Stylophora pistillata (Smooth Cauliflower Coral) (Eukaryotes > Animals > other Eumetazoa > Cnidarians)
Derived from the reference map by orthology, which does not show that the pathway is active here.
Class: Metabolism > Metabolism of other amino acids

## Pyrimidine degradation, uracil => beta-alanine, thymine => 3-aminoisobutanoate (module M00046, complete in this genome)
1) Uracil <=> 5,6-Dihydrouracil. 5,6-Dihydrouracil + NADP+ <=> Uracil + NADPH + H+ (R00978, EC 1.3.1.2). Catalysed by dihydropyrimidine dehydrogenase (NADP+): 111320636.
2) 5,6-Dihydrouracil <=> 3-Ureidopropionate. 5,6-Dihydrouracil + H2O <=> 3-Ureidopropionate (R02269, EC 3.5.2.2). Catalysed by dihydropyrimidinase: 111338963.
3) 3-Ureidopropionate <=> beta-Alanine. 3-Ureidopropionate + H2O <=> beta-Alanine + CO2 + Ammonia (R00905, EC 3.5.1.6). Catalysed by beta-ureidopropionase: 111330109.
4) New starting compound: Thymine => (R)-5,6-Dihydrothymine. (R)-5,6-Dihydrothymine + NADP+ <=> Thymine + NADPH + H+ (R01415, EC 1.3.1.2). Catalysed by dihydropyrimidine dehydrogenase (NADP+): 111320636.
5) (R)-5,6-Dihydrothymine => (R)-3-Ureidoisobutyrate. (R)-5,6-Dihydrothymine + H2O <=> (R)-3-Ureidoisobutyrate (R03055, EC 3.5.2.2). Catalysed by dihydropyrimidinase: 111338963.
6) (R)-3-Ureidoisobutyrate => (R)-3-Amino-2-methylpropanoate. (R)-3-Ureidoisobutyrate + H2O <=> (R)-3-Amino-2-methylpropanoate + CO2 + Ammonia (R04666, EC 3.5.1.6). Catalysed by beta-ureidopropionase: 111330109.

## Malonate semialdehyde pathway, propanoyl-CoA => acetyl-CoA (module M00013, partly present)
1) Propanoyl-CoA <=> Propenoyl-CoA. Electron-transferring flavoprotein + Propanoyl-CoA <=> Reduced electron-transferring flavoprotein + Propenoyl-CoA (R04432, EC 1.3.8.1). Catalysed by butyryl-CoA dehydrogenase: 111326119. Alternatively: Propanoyl-CoA + Oxygen <=> Propenoyl-CoA + Hydrogen peroxide (R12356, EC 1.3.3.6). Catalysed by acyl-CoA oxidase: 111344387, 111323200, 111333867, 111333884, 111342187.
2) Propenoyl-CoA <=> 3-Hydroxypropionyl-CoA. 3-Hydroxypropionyl-CoA <=> Propenoyl-CoA + H2O (R03045, EC 4.2.1.17, 4.2.1.-). Catalysed by enoyl-CoA hydratase: 111340302; enoyl-CoA hydratase / long-chain 3-hydroxyacyl-CoA dehydrogenase: 111326946; multifunctional beta-oxidation protein: 111326874.
3) 3-Hydroxypropionyl-CoA <=> 3-Hydroxypropanoate. 3-Hydroxypropanoate + CoA <=> 3-Hydroxypropionyl-CoA + H2O (R03158, EC 3.1.2.4). Catalysed by 3-hydroxyisobutyryl-CoA hydrolase: 111337058.
4) 3-Hydroxypropanoate <=> 3-Oxopropanoate. Reaction R01608. No gene is listed for this step.
5) 3-Oxopropanoate => Acetyl-CoA. 3-Oxopropanoate + CoA + NAD+ <=> Acetyl-CoA + CO2 + NADH + H+ (R00705, EC 1.2.1.18, 1.2.1.27). Catalysed by malonate-semialdehyde dehydrogenase (acetylating) / methylmalonate-semialdehyde dehydrogenase: 111325702. Alternatively: 3-Oxopropanoate + CoA + NADP+ <=> Acetyl-CoA + CO2 + NADPH + H+ (R00706, EC 1.2.1.18). Catalysed by malonate-semialdehyde dehydrogenase (acetylating) / methylmalonate-semialdehyde dehydrogenase: 111325702.

## Further reactions
beta-Alanine <=> 3-Oxopropanoate. beta-Alanine + 2-Oxoglutarate <=> 3-Oxopropanoate + L-Glutamate (R00908, EC 2.6.1.19). Catalysed by 4-aminobutyrate aminotransferase / (S)-3-amino-2-methylpropionate transaminase: 111321860.
Carnosine => beta-Alanine + L-Histidine. Carnosine + H2O <=> beta-Alanine + L-Histidine (R01166, EC 3.4.13.18). Catalysed by cytosolic nonspecific dipeptidase: 111320177.
Malonyl-CoA => Acetyl-CoA. Malonyl-CoA <=> Acetyl-CoA + CO2 (R00233, EC 4.1.1.9). Catalysed by malonyl-CoA decarboxylase: 111333595.
Spermine => Spermidine + 3-Aminopropanal. Spermine + Oxygen + H2O <=> Spermidine + 3-Aminopropanal + Hydrogen peroxide (R09076, EC 1.5.3.16). Catalysed by spermine oxidase: 111329253; polyamine oxidase: 111339594, 111320559, 111337183, 111340137, 111340138, 111332275.
3-Aminopropanal => beta-Alanine. 3-Aminopropanal + NAD+ + H2O <=> beta-Alanine + NADH + H+ (R00904, EC 1.2.1.3). Catalysed by aldehyde dehydrogenase (NAD+): 111323739, 111341368, 111334098, 111345420; aldehyde dehydrogenase family 9 member A1: 111332314; aldehyde dehydrogenase family 7 member A1: 111337300.
Spermidine => 1,3-Diaminopropane + 4-Aminobutyraldehyde. Spermidine + Oxygen + H2O <=> 1,3-Diaminopropane + 4-Aminobutyraldehyde + Hydrogen peroxide (R01914, EC 1.5.3.14). Catalysed by polyamine oxidase: 111339594, 111320559, 111337183, 111340137, 111340138, 111332275.
4-Aminobutyraldehyde => 4-Aminobutanoate. 4-Aminobutyraldehyde + NAD+ + H2O <=> 4-Aminobutanoate + NADH + H+ (R02549, EC 1.2.1.3). Catalysed by aldehyde dehydrogenase (NAD+): 111323739, 111341368, 111334098, 111345420; aldehyde dehydrogenase family 9 member A1: 111332314; aldehyde dehydrogenase family 7 member A1: 111337300.

## Modules complete in this genome
Pyrimidine degradation, uracil => beta-alanine, thymine => 3-aminoisobutanoate (M00046)
